Organism: Schumannella luteola. Proteins placed by automatic annotation (unreviewed entries).

Member: maltokinase (EC 2.7.1.175). Genes: BJ979_002374 (A0A852YKM7)
  D-maltose + ATP = alpha-maltose 1-phosphate + ADP + H(+) [RHEA:31915]
Other members. Genes: glgB (BJ979_001664, A0A852YIT5)

Pathway: glycogen biosynthesis (glycan biosynthesis) in Schumannella luteola.
